UDP-alpha-D-glucuronate biosynthesis in Oceanimonas doudoroffii

Class: Nucleotide-sugar biosynthesis. Proteins placed by automatic annotation (unreviewed entries).

Sub-pathway: UDP-alpha-D-glucuronate from UDP-alpha-D-glucose
Step 1 of 1: UDP-glucose 6-dehydrogenase (EC 1.1.1.22). Genes: B6S08_10515 (A0A233RER4), B6S08_00810 (A0A233RFF5)
  UDP-alpha-D-glucose + 2 NAD(+) + H2O = UDP-alpha-D-glucuronate + 2 NADH + 3 H(+) [RHEA:23596]
